# Coenzyme metabolism > prenylquinone biosynthesis > accessory protein activities > accessory protein (COQ9)

Organism: Cenchrus purpureus
Source: MapMan bin assignment (PLAZA 5.0)

Genes assigned to this bin (3):
- GWHGAORA027859
- GWHGAORA027820
- GWHGAORA056284

Identifier: 7.8.5.3
Parent bin: Coenzyme metabolism > prenylquinone biosynthesis > accessory protein activities
